Organism: Carpinus fangiana
Source: MapMan bin assignment (PLAZA 5.0)

Sulfhydryl oxidase (2):
Cfa004647, Cfa024926

Carrier (2):
Cfa018670 Cfa026739

MapMan bin: Protein modification > cysteine disulfide formation > mitochondrion
Identifier: 18.12.3
Parent bin: Protein modification > cysteine disulfide formation
Child terms with annotated genes: Protein modification > cysteine disulfide formation > mitochondrion > sulfhydryl oxidase (ERV1) (2); Protein modification > cysteine disulfide formation > mitochondrion > disulfide carrier protein (MIA40) (2)
